Protein translocation > mitochondrion > inner mitochondrion membrane TIM translocation system > component Pam18
Lotus japonicus, MapMan bin assignment (PLAZA 5.0)

Identifier: 23.2.3.2
Parent bin: Protein translocation > mitochondrion > inner mitochondrion membrane TIM translocation system

Genes assigned to this bin (3):
- Lj2g0009387
- Lj3g0025818
- Lj5g0012657
